HOXC12: predicted functional interactions
Reactome functional interaction network. Organism: Homo sapiens.

- HOXC12 has a predicted functional interaction (classifier score) with ALX3 (0.89), GBX1 (0.89), HMX1 (0.89), HMX3 (0.89), HOXD12 (0.89), ISX (0.89), NKX6-3 (0.89), OTP (0.89), RAX2 (0.89).